S-adenosylmethioninamine biosynthesis in Paenactinomyces guangxiensis

Class: Amine and polyamine biosynthesis. Proteins placed by automatic annotation (unreviewed entries).

Sub-pathway: S-adenosylmethioninamine from S-adenosyl-L-methionine
Step 1 of 1: adenosylmethionine decarboxylase (EC 4.1.1.50). Genes: speH (H1191_06010, A0A7W1WQ44)
  S-adenosyl-L-methionine + H(+) = S-adenosyl 3-(methylsulfanyl)propylamine + CO2 [RHEA:15981]
